Ralstonia pseudosolanacearum MLY158
===================================

Carbohydrate-active enzymes of this genome, by CAZy family (locus or protein name [GenBank protein]).
Taxonomy ID: 1310165
Lineage: cellular organisms; Bacteria; Pseudomonadati; Pseudomonadota; Betaproteobacteria; Burkholderiales; Burkholderiaceae; Ralstonia; Ralstonia solanacearum species complex
Glycoside Hydrolases (GH) in 44 proteins; GlycosylTransferases (GT) in 39 proteins; Polysaccharide Lyases (PL) in 2 proteins; Carbohydrate Esterases (CE) in 6 proteins; Carbohydrate-Binding Modules (CBM) in 12 proteins

GH3 (2): ACR79X_11835 (NagZ) [XXK97337.1]; ACR79X_13895 [XXL00277.1]
GH5 (1): ACR79X_24245 [XXL00706.1]
GH6+CBM2 (1): ACR79X_21015 (ChbA) [XXL01617.1]
GH13 (2): ACR79X_24615 (TreY) [XXL00773.1]; ACR79X_24640 (TreS) [XXL00778.1]
GH15 (1): ACR79X_09780 [XXK96975.1]
GH18+CBM5 (1): ACR79X_24815 [XXL00809.1]
GH23 (5): ACR79X_17615 [XXL00315.1]; ACR79X_03180 [XXK99060.1]; ACR79X_12300 [XXK97426.1]; ACR79X_05855 [XXK99555.1]; ACR79X_14195 [XXK97769.1]
GH23+CBM50 (1): ACR79X_08060 [XXK99962.1]
GH24 (3): ACR79X_13150 [XXK97582.1]; ACR79X_21150 [XXL01635.1]; ACR79X_12735 [XXK97506.1]
GH28 (3): ACR79X_09055 [XXL00141.1]; ACR79X_19730 [XXL01375.1]; ACR79X_19490 [XXL01330.1]
GH31 (1): ACR79X_11750 [XXK97324.1]
GH32 (1): ACR79X_25700 [XXL00973.1]
GH37 (1): ACR79X_24825 (TreA) [XXL00811.1]
GH73 (1): ACR79X_25170 (FlgJ) [XXL00876.1]
GH77 (1): ACR79X_24620 (MalQ) [XXL00774.1]
GH102 (1): ACR79X_02850 (MltA) [XXK99007.1]
GH103 (2): ACR79X_25925 [XXL01016.1]; ACR79X_12520 (MltB) [XXK97467.1]
GH135 (1): ACR79X_23715 [XXL00617.1]
GH166+CE21 (2): ACR79X_05925 [XXK99566.1]; ACR79X_01215 [XXK98711.1]
GH186 (3): ACR79X_01885 [XXK98832.1]; ACR79X_24750 [XXL00798.1]; ACR79X_02685 [XXK98974.1]
GH191 (1): ACR79X_06080 [XXL00213.1]
GHnc (3): ACR79X_02745 [XXK98986.1]; ACR79X_19690 [XXL01367.1]; ACR79X_25775 [XXL00987.1]
GHnc+GH13 (1): ACR79X_24645 [XXL00779.1]
GT1 (1): ACR79X_03745 [XXK99160.1]
GT2 (11): ACR79X_14315 [XXL00282.1]; ACR79X_14305 [XXK97788.1]; ACR79X_06290 [XXK99636.1]; ACR79X_02680 (MdoH) [XXK98973.1]; ACR79X_06285 [XXK99635.1]; ACR79X_25355 [XXL00912.1]; ACR79X_15660 [XXK98030.1]; ACR79X_06295 [XXK99637.1]; ACR79X_10465 [XXK97099.1]; ACR79X_25250 [XXL00892.1]; ACR79X_24880 (PgaC) [XXL00820.1]
GT4 (5): ACR79X_05950 (PelF) [XXK99571.1]; ACR79X_06890 [XXL00221.1]; ACR79X_18910 [XXL01231.1]; ACR79X_18890 [XXL01227.1]; ACR79X_20730 [XXL01565.1]
GT5 (1): ACR79X_24650 (GlgA) [XXL00780.1]
GT9 (3): ACR79X_20740 (WaaC) [XXL01566.1]; ACR79X_14285 (WaaC) [XXK97785.1]; ACR79X_14970 (WaaF) [XXK97904.1]
GT19 (1): ACR79X_09980 (LpxB) [XXK97009.1]
GT20 (2): ACR79X_20235 (OtsA) [XXL01474.1]; ACR79X_18460 (OtsA) [XXL01145.1]
GT28 (1): ACR79X_03030 (MurG) [XXK99034.1]
GT30 (1): ACR79X_14280 (WaaA) [XXK97784.1]
GT32 (1): ACR79X_25360 [XXL00913.1]
GT51 (2): ACR79X_03375 (MtgA) [XXK99094.1]; ACR79X_02330 [XXK98910.1]
GT83 (2): ACR79X_26145 [XXL01058.1]; ACR79X_10450 [XXK97096.1]
GT104 (1): ACR79X_11825 (EarP) [XXK97336.1]
GT119 (2): ACR79X_17745 (RodA) [XXK98420.1]; ACR79X_03025 (FtsW) [XXK99033.1]
GT121 (2): ACR79X_15000 [XXK97909.1]; ACR79X_06280 [XXK99634.1]
GT122 (1): ACR79X_14310 [XXL00281.1]
GT131 (1): ACR79X_26100 (fragment) [XXL01049.1]
GTnc (1): ACR79X_21690 [XXL01738.1]
PL3 (1): ACR79X_03380 [XXK99095.1]
PLnc (1): ACR79X_18905 [XXL01230.1]
CE4 (1): ACR79X_06705 (PuuE) [XXK99710.1]
CE4+GH153 (1): ACR79X_24875 (PgaB) [XXL01873.1]
CE8 (1): ACR79X_24155 [XXL01867.1]
CE11 (1): ACR79X_03065 (LpxC) [XXK99041.1]
CBM32 (1): ACR79X_24835 [XXL00813.1]
CBM48+GH13 (3): ACR79X_24630 (GlgX) [XXL00776.1]; ACR79X_24635 (GlgB) [XXL00777.1]; ACR79X_24625 (TreZ) [XXL00775.1]
CBM50 (4): ACR79X_11050 [XXK97205.1]; ACR79X_06570 (LysM) [XXK99689.1]; ACR79X_17715 [XXL00316.1]; ACR79X_11790 [XXK97332.1]
CBM63 (1): ACR79X_13655 [XXK97667.1]